Organism: Beta vulgaris
Source: MapMan bin assignment (PLAZA 5.0)

Genes assigned to this bin (5):
EL10Ac7g17776, EL10Ac9g21097, EL10Ac9g21088, EL10Ac1g02225, EL10Ac8g18726

MapMan bin: RNA biosynthesis > RNA polymerase II-dependent transcription > transcription co-activation > MEDIATOR complex > tail module > component MED2/MED29/MED32
Identifier: 15.3.4.4.3.1
Parent bin: RNA biosynthesis > RNA polymerase II-dependent transcription > transcription co-activation > MEDIATOR complex > tail module
